Clusters of the STRING functional association network
Organism: Chromobacterium violaceum ATCC 12472

Mixed, incl. Haem oxygenase-like, multi-helical, and tRNA-binding domain: CV_2652, csaA, CV_RS13015, CV_RS13020, CV_RS13030, CV_2661
Mostly uncharacterized, incl. Methanol metabolic process, and Orn/Lys/Arg decarboxylase, C-terminal: CV_RS02835, CV_RS02840, CV_1992, CV_RS09735, CV_RS09740, CV_2735, CV_RS13415, CV_2737, CV_RS13420, CV_RS13425, CV_RS13430
Mixed, incl. Methanol metabolic process, and Glyco_18: CV_2735, CV_RS13415, CV_2737, CV_RS13420, CV_RS13425, CV_RS13430
Mixed, incl. DUS-like, FMN-binding domain, and Protein carrier chaperone: rsmJ, NifR3, fis, dusC, yidD, rnpA
Mixed, incl. Orn/Lys/Arg decarboxylase, C-terminal, and Alkylhydroperoxidase AhpD core: CV_RS02835, CV_RS02840, CV_1992, CV_RS09735, CV_RS09740
Mostly uncharacterized, incl. DinB superfamily, and Response to peptide: CV_0058, CV_RS00260, CV_RS00270, CV_RS05625, CV_1147, CV_RS08180, CV_1669, CV_RS08185, CV_RS08195, CV_RS08200, CV_RS08205, CV_RS08215
Mixed, incl. Response to peptide, and Hypoxanthine metabolic process: CV_RS08180, CV_1669, CV_RS08185, CV_RS08195, CV_RS08200, CV_RS08205, CV_RS08215
Mixed, incl. DinB superfamily, and DNA catabolic process: CV_0058, CV_RS00260, CV_RS00270, CV_RS05625, CV_1147
Mostly uncharacterized, incl. Biological process involved in interaction with host, and Tail protein I: CV_RS23995, CV_RS01605, CV_RS21965, CV_RS21970, CV_RS24000, CV_RS02000, CV_RS02005, CV_RS02010, CV_RS02020, CV_RS02025, CV_RS02030, CV_RS02035, CV_RS21985, CV_RS23760, CV_RS02050, CV_RS02055, CV_RS02060, CV_RS02065, CV_RS02070, CV_RS02075, CV_RS21995, CV_0427, CV_RS02085, CV_RS02090, CV_RS23295, CV_RS24005, CV_RS22000, CV_RS03145, CV_RS06415, CV_RS07190, CV_RS07195, CV_RS10320, CV_RS10345, CV_RS10360, CV_RS10365, CV_RS10370, CV_RS10375, CV_RS10380, CV_RS10395, CV_RS10415, CV_RS10420, CV_RS10435, CV_RS10450, CV_RS10455, CV_RS10460, CV_RS10465, CV_RS10470, CV_RS10475, CV_RS10495, CV_RS10555, CV_RS10575, CV_RS10590
Mixed, incl. Biological process involved in interspecies interaction between organisms, and Bacteriophage tail protein Gp41, putative: CV_RS23995, CV_RS01605, CV_RS21965, CV_RS21970, CV_RS24000, CV_RS02000, CV_RS02005, CV_RS02010, CV_RS02020, CV_RS02025, CV_RS02030, CV_RS02035, CV_RS21985, CV_RS23760, CV_RS02050, CV_RS02055, CV_RS02060, CV_RS02065, CV_RS02070, CV_RS02075, CV_RS21995, CV_RS03145, CV_RS06415, CV_RS07190, CV_RS07195, CV_RS10320, CV_RS10345, CV_RS10360, CV_RS10365, CV_RS10370, CV_RS10375, CV_RS10380, CV_RS10395, CV_RS10415, CV_RS10420, CV_RS10435, CV_RS10450, CV_RS10455, CV_RS10460, CV_RS10465, CV_RS10470, CV_RS10475, CV_RS10495, CV_RS10555, CV_RS10575, CV_RS10590
Mixed, incl. Biological process involved in interspecies interaction between organisms, and Bacteriophage tail protein Gp41, putative: CV_RS21970, CV_RS24000, CV_RS02000, CV_RS02005, CV_RS02010, CV_RS02020, CV_RS02025, CV_RS02030, CV_RS02035, CV_RS21985, CV_RS23760, CV_RS02050, CV_RS02055, CV_RS02060, CV_RS02065, CV_RS02070, CV_RS02075, CV_RS21995, CV_RS07190, CV_RS07195, CV_RS10320, CV_RS10345, CV_RS10360, CV_RS10365, CV_RS10370, CV_RS10375, CV_RS10380, CV_RS10395, CV_RS10415, CV_RS10420, CV_RS10435, CV_RS10450, CV_RS10455, CV_RS10460, CV_RS10465, CV_RS10470, CV_RS10475, CV_RS10555, CV_RS10575, CV_RS10590
Mixed, incl. Bacteriophage tail protein Gp41, putative, and Phage P2 GpU: CV_RS21970, CV_RS24000, CV_RS02000, CV_RS02005, CV_RS02010, CV_RS02020, CV_RS02025, CV_RS02030, CV_RS02035, CV_RS21985, CV_RS02050, CV_RS02055, CV_RS02060, CV_RS02065, CV_RS07190, CV_RS10345, CV_RS10360, CV_RS10365, CV_RS10370, CV_RS10375, CV_RS10380, CV_RS10395, CV_RS10415, CV_RS10420
Mixed, incl. Phage P2 GpU, and Tail tube protein: CV_RS02000, CV_RS02005, CV_RS02020, CV_RS02025, CV_RS02030, CV_RS02035, CV_RS21985, CV_RS02050, CV_RS02055, CV_RS02060, CV_RS02065, CV_RS10345, CV_RS10360, CV_RS10365, CV_RS10370, CV_RS10375, CV_RS10380, CV_RS10415, CV_RS10420
Mixed, incl. Tail protein I, and Phage P2 GpU: CV_RS02000, CV_RS02005, CV_RS02020, CV_RS02025, CV_RS02030, CV_RS02035, CV_RS21985, CV_RS02050, CV_RS02055, CV_RS02060, CV_RS02065
Mixed, incl. IraD/Gp25-like, and Tail tube protein: CV_RS02000, CV_RS02005, CV_RS02055, CV_RS02060, CV_RS02065
Mixed, incl. Tail tube protein, and Baseplate assembly protein J, predicted: CV_RS10345, CV_RS10360, CV_RS10365, CV_RS10415, CV_RS10420
Mostly uncharacterized, incl. Phage tail tape measure protein, and Modulation by symbiont of host process: CV_RS07195, CV_RS10320, CV_RS10435, CV_RS10450, CV_RS10455, CV_RS10460, CV_RS10465, CV_RS10470, CV_RS10475, CV_RS10555, CV_RS10575, CV_RS10590
Mixed, incl. Protein processing, and Proteolysis: CV_RS10435, CV_RS10450, CV_RS10455, CV_RS10460, CV_RS10465, CV_RS10470, CV_RS10475
Adhesion of symbiont to host, and Tail protein I: CV_RS02085, CV_RS02090, CV_RS23295, CV_RS24005, CV_RS22000
Mostly uncharacterized, incl. Gp37 protein, and D-alanyl-D-alanine carboxypeptidase: CV_RS10425, CV_RS10430, CV_RS10440, CV_RS10445, CV_RS23495, CV_RS10480, CV_RS10485, CV_RS10490, CV_RS10500, CV_RS10505, CV_RS10510, CV_RS23500, CV_RS23505
Mixed, incl. D-alanyl-D-alanine carboxypeptidase: CV_RS10480, CV_RS10485, CV_RS10500, CV_RS10505, CV_RS10510
Mixed, incl. Gp37 protein: CV_RS10425, CV_RS10430, CV_RS10440, CV_RS10445, CV_RS23495
Mixed, incl. Peptide binding, and Cobalt ion binding: murU, CV_RS20965, amgK, surA, pdxA
Mixed, incl. Phage tail fibre protein, and Lambda repressor-like, DNA-binding domain superfamily: CV_RS10325, CV_RS10330, CV_RS10335, CV_RS24400, CV_RS22865, CV_RS10525
Mixed, incl. Mor transcription activator, and Proteolysis: CV_RS07205, CV_RS07210, CV_RS07215, CV_RS23440, CV_RS07220
Mostly uncharacterized, incl. Lysin motif, and LexA-like: CV_RS01625, CV_RS01630, CV_RS01635, CV_RS01640, CV_RS01645, CV_RS01650, CV_RS23285, CV_RS01665, CV_RS01690, CV_RS01695, CV_RS01700, CV_RS01705, CV_RS03325, CV_RS03340, CV_RS03705, cstA2, CV_1200, CV_RS05885, CV_RS05890, CV_RS05905, CV_RS05960, endA, CV_RS15720, CV_RS15725, CV_RS23685, CV_RS20340, CV_RS20345, CV_4111, CV_RS21185
Mostly uncharacterized, incl. Lysin motif, and LexA-like: CV_RS01625, CV_RS01630, CV_RS01635, CV_RS01640, CV_RS01645, CV_RS01650, CV_RS23285, CV_RS01665, CV_RS01690, CV_RS01695, CV_RS01700, CV_RS01705, CV_RS03325, CV_RS03340, CV_RS03705, cstA2, CV_RS05905, CV_RS05960, CV_RS15720, CV_RS15725, CV_RS21185
Mostly uncharacterized, incl. Lysin motif, and LexA-like: CV_RS01625, CV_RS01630, CV_RS01635, CV_RS01640, CV_RS01645, CV_RS01650, CV_RS23285, CV_RS01665, CV_RS01705, CV_RS03325, CV_RS03340, CV_RS05905, CV_RS05960, CV_RS15720, CV_RS15725, CV_RS21185
Mixed, incl. LexA-like, and Baseplate protein J-like: CV_RS01625, CV_RS01630, CV_RS01635, CV_RS01640, CV_RS01645, CV_RS01650, CV_RS23285, CV_RS01665, CV_RS01705, CV_RS21185
Mixed, incl. Phage tail sheath C-terminal domain, and Phage baseplate assembly protein V/Gp45: CV_RS01625, CV_RS01640, CV_RS01645, CV_RS01650, CV_RS01665
Mixed, incl. Putative MetA-pathway of phenol degradation, and Lysin motif: CV_RS03325, CV_RS03340, CV_RS05960, CV_RS15720, CV_RS15725
Mixed, incl. Endonuclease/exonuclease/phosphatase, and Endoribonuclease activity: CV_1200, CV_RS05885, CV_RS05890, endA, CV_RS23685
Mixed, incl. Predicted integral membrane protein (DUF2269), and MarR-type HTH domain: CV_RS10275, CV_RS10280, CV_RS10295, CV_RS23795, CV_RS23800, CV_RS10310, CV_RS10315, CV_RS10530, CV_RS10535, CV_RS10540, CV_RS10545, CV_RS10560, CV_RS10565, CV_RS10570, CV_RS10580, hupB2, CV_RS10595, CV_RS22875
Mostly uncharacterized, incl. Transcription regulator IclR, N-terminal: CV_RS10535, CV_RS10540, CV_RS10545, CV_RS10560, CV_RS10565, CV_RS10570, CV_RS10580
Predicted integral membrane protein (DUF2269), and Dihydrokaempferol 4-reductase activity: CV_RS23795, CV_RS23800, CV_RS10310, CV_RS10315, CV_RS22875
Mostly uncharacterized, incl. ABC transporter, and Transcription regulator PadR, N-terminal: rquA, CV_RS04315, CV_RS05930, CV_RS05935, CV_RS05940, CV_RS05945, CV_RS18675, CV_RS18680, CV_RS22365, CV_RS18695, CV_3777, CV_RS18700, CV_RS23860
Mostly uncharacterized, incl. Peptidase S1C, and Pyridoxine biosynthesis: pdxH, norM, rpoE, CV_RS10060, mucB, mucD, CV_RS10075, lepA, lepB, CV_RS10090, rnc, era, CV_RS10105, pdxJ, CV_RS10120, acpS, CV_RS10135, CV_RS10140, CV_RS10145, CV_RS10150, htrA
Mixed, incl. Transcription regulator PadR, N-terminal: CV_RS18675, CV_RS18680, CV_RS22365, CV_RS18695, CV_3777
Mixed, incl. Pyridoxine biosynthesis, and Small GTP-binding protein domain: pdxH, lepA, lepB, CV_RS10090, rnc, era, CV_RS10105, pdxJ, CV_RS10120, acpS, CV_RS10135, CV_RS10140, CV_RS10145, CV_RS10150
Mixed, incl. Hydrolase activity, hydrolyzing N-glycosyl compounds, and NYN domain: CV_RS00275, CV_RS00280, CV_RS00290, CV_0070, CV_RS23740, CV_RS00310, CV_RS03640, CV_RS05135, CV_RS05140, CV_RS05145, CV_RS11500, CV_RS11520, CV_RS11525, CV_RS11535
